Heparin biosynthesis in Corvus brachyrhynchos

Class: Glycan metabolism. Proteins placed by automatic annotation (unreviewed entries).

Member: [heparan sulfate]-glucosamine N-sulfotransferase (EC 2.8.2.8). Genes: N302_05249 (A0A091EEB8)
  alpha-D-glucosaminyl-[heparan sulfate](n) + 3'-phosphoadenylyl sulfate = N-sulfo-alpha-D-glucosaminyl-[heparan sulfate](n) + adenosine 3',5'-bisphosphate + 2 H(+) [RHEA:21980]
Other members. Genes: N302_04861 (A0A091E7U2), N302_13409 (A0A091EAM4), N302_02510 (A0A091EK94)
